RNA biosynthesis > DNA-dependent RNA polymerase (Pol) complexes > Pol I catalytic components > subunit 1
Medicago truncatula, MapMan bin assignment (PLAZA 5.0)

Identifier: 15.1.1.1
Parent bin: RNA biosynthesis > DNA-dependent RNA polymerase (Pol) complexes > Pol I catalytic components

Genes assigned to this bin (1):
- Medtr4g086290
